# Protein homeostasis > ubiquitin-proteasome system > ubiquitin-fold protein deconjugation > RUB deconjugation > COP9 signalosome complex > component CSN6

Organism: Glycine max
Source: MapMan bin assignment (MapMan store resource 533)

Genes assigned to this bin (2):
- LOC100786026 (COP9 signalosome complex subunit 6a)
- LOC100797079 (COP9 signalosome complex subunit 6a)

Identifier: 19.2.3.3.1.6
Parent bin: Protein homeostasis > ubiquitin-proteasome system > ubiquitin-fold protein deconjugation > RUB deconjugation > COP9 signalosome complex
